Organism: Populus trichocarpa
Source: PlantRegMap
Method: promoter scan with the factor's binding motif, no further support

Genes with the motif in their promoter (1255):
Potri.001G002000, Potri.001G002700, Potri.001G006200, Potri.001G007000, Potri.001G010300, Potri.001G016100, Potri.001G025100, Potri.001G029100, Potri.001G033200, Potri.001G034300, Potri.001G040100, Potri.001G042700, Potri.001G042900, Potri.001G048500, Potri.001G050700, Potri.001G053600, Potri.001G055200, Potri.001G057700, Potri.001G069600, Potri.001G072600, Potri.001G075800, Potri.001G076500, Potri.001G076800, Potri.001G079000, Potri.001G079900,
Potri.001G081300, Potri.001G084700, Potri.001G092800, Potri.001G093300, Potri.001G097600, Potri.001G104500, Potri.001G105900, Potri.001G106100, Potri.001G106500, Potri.001G110700, Potri.001G121400, Potri.001G125200, Potri.001G127000, Potri.001G132800, Potri.001G140000, Potri.001G142200, Potri.001G144700, Potri.001G145700, Potri.001G146900, Potri.001G147500, Potri.001G150500, Potri.001G152900, Potri.001G155900, Potri.001G160100, Potri.001G160600,
Potri.001G166900, Potri.001G171600, Potri.001G177200, Potri.001G182000, Potri.001G187600, Potri.001G189700, Potri.001G196600, Potri.001G196700, Potri.001G200700, Potri.001G205000, Potri.001G209400, Potri.001G216500, Potri.001G234800, Potri.001G235900, Potri.001G237000, Potri.001G237500, Potri.001G239400, Potri.001G242500, Potri.001G246600, Potri.001G247500, Potri.001G248100, Potri.001G249200, Potri.001G249600, Potri.001G250100, Potri.001G253900,
Potri.001G257500, Potri.001G271600, Potri.001G277600, Potri.001G286600, Potri.001G289400, Potri.001G291000, Potri.001G296500, Potri.001G297900, Potri.001G298200, Potri.001G298300, Potri.001G304800, Potri.001G319700, Potri.001G320800, Potri.001G320900, Potri.001G324500, Potri.001G325200, Potri.001G325700, Potri.001G330700, Potri.001G331400, Potri.001G335800, Potri.001G342700, Potri.001G345800, Potri.001G347200, Potri.001G348700, Potri.001G349000,
Potri.001G358800, Potri.001G361900, Potri.001G366400, Potri.001G367500, Potri.001G371500, Potri.001G374100, Potri.001G378900, Potri.001G384200, Potri.001G384600, Potri.001G387600, Potri.001G389600, Potri.001G397300, Potri.001G400400, Potri.001G402600, Potri.001G404400, Potri.001G415100, Potri.001G418800, Potri.001G418900, Potri.001G423300, Potri.001G423500, Potri.001G424200, Potri.001G430700, Potri.001G431500, Potri.001G432300, Potri.001G436100,
Potri.001G436700, Potri.001G444500, Potri.001G450100, Potri.001G469200, Potri.001G469600, Potri.001G471400, Potri.002G001400, Potri.002G001700, Potri.002G002200, Potri.002G004000, Potri.002G005400, Potri.002G014400, Potri.002G017200, Potri.002G017400, Potri.002G018200, Potri.002G021500, Potri.002G022800, Potri.002G023600, Potri.002G025000, Potri.002G027900, Potri.002G030500, Potri.002G034000, Potri.002G036600, Potri.002G038700, Potri.002G041000,
Potri.002G041900, Potri.002G043000, Potri.002G047200, Potri.002G049200, Potri.002G052300, Potri.002G052600, Potri.002G053900, Potri.002G055100, Potri.002G055300, Potri.002G055400, Potri.002G057400, Potri.002G057700, Potri.002G058000, Potri.002G059900, Potri.002G063500, Potri.002G065500, Potri.002G069700, Potri.002G072100, Potri.002G072400, Potri.002G072900, Potri.002G076500, Potri.002G076900, Potri.002G077100, Potri.002G081000, Potri.002G085400,
Potri.002G088700, Potri.002G089400, Potri.002G090100, Potri.002G090200, Potri.002G091200, Potri.002G091900, Potri.002G093500, Potri.002G094500, Potri.002G100900, Potri.002G103200, Potri.002G103800, Potri.002G112100, Potri.002G115600, Potri.002G116400, Potri.002G119500, Potri.002G122400, Potri.002G125900, Potri.002G127800, Potri.002G130400, Potri.002G132100, Potri.002G134200, Potri.002G134600, Potri.002G135500, Potri.002G143000, Potri.002G143100,
Potri.002G147700, Potri.002G156000, Potri.002G158000, Potri.002G163100, Potri.002G165400, Potri.002G173700, Potri.002G175300, Potri.002G179800, Potri.002G181400, Potri.002G182600, Potri.002G186600, Potri.002G190400, Potri.002G195100, Potri.002G195700, Potri.002G197200, Potri.002G197400, Potri.002G197900, Potri.002G198000, Potri.002G199000, Potri.002G202400, Potri.002G202800, Potri.002G203400, Potri.002G206900, Potri.002G207200, Potri.002G210700,
Potri.002G222100, Potri.002G226600, Potri.002G238600, Potri.002G240700, Potri.002G247400, Potri.002G257100, Potri.002G257400, Potri.002G263000, Potri.002G263600, Potri.003G006200, Potri.003G010000, Potri.003G010700, Potri.003G031900, Potri.003G035700, Potri.003G039300, Potri.003G047700, Potri.003G051100, Potri.003G056600, Potri.003G057100, Potri.003G057200, Potri.003G060600, Potri.003G062400, Potri.003G067800, Potri.003G072100, Potri.003G074400,
Potri.003G075800, Potri.003G077800, Potri.003G078000, Potri.003G078100, Potri.003G081800, Potri.003G082500, Potri.003G089500, Potri.003G092200, Potri.003G093600, Potri.003G100700, Potri.003G101100, Potri.003G106600, Potri.003G107500, Potri.003G109300, Potri.003G117700, Potri.003G119200, Potri.003G120400, Potri.003G120800, Potri.003G122700, Potri.003G123100, Potri.003G123600, Potri.003G123700, Potri.003G126900, Potri.003G129700, Potri.003G133600,
Potri.003G136100, Potri.003G137400, Potri.003G140800, Potri.003G146000, Potri.003G152900, Potri.003G157100, Potri.003G160500, Potri.003G163100, Potri.003G167500, Potri.003G169700, Potri.003G169800, Potri.003G170000, Potri.003G170200, Potri.003G170700, Potri.003G172600, Potri.003G173200, Potri.003G173400, Potri.003G173600, Potri.003G173800, Potri.003G174600, Potri.003G178600, Potri.003G182900, Potri.003G188900, Potri.003G193800, Potri.003G194600,
Potri.003G200600, Potri.003G203100, Potri.003G204700, Potri.003G212100, Potri.003G215600, Potri.003G217000, Potri.003G222200, Potri.004G003200, Potri.004G003800, Potri.004G013200, Potri.004G016700, Potri.004G017800, Potri.004G018300, Potri.004G021500, Potri.004G026800, Potri.004G033300, Potri.004G034100, Potri.004G037600, Potri.004G038000, Potri.004G040600, Potri.004G042700, Potri.004G044000, Potri.004G047100, Potri.004G050500, Potri.004G053500,
Potri.004G058800, Potri.004G064400, Potri.004G065900, Potri.004G068500, Potri.004G069800, Potri.004G077100, Potri.004G081300, Potri.004G088200, Potri.004G095300, Potri.004G112800, Potri.004G113200, Potri.004G113300, Potri.004G115500, Potri.004G115700, Potri.004G117800, Potri.004G118400, Potri.004G118900, Potri.004G120000, Potri.004G121200, Potri.004G121800, Potri.004G122400, Potri.004G124300, Potri.004G125000, Potri.004G140600, Potri.004G146200,
Potri.004G146600, Potri.004G148200, Potri.004G158300, Potri.004G159000, Potri.004G159600, Potri.004G160700, Potri.004G163200, Potri.004G167600, Potri.004G170400, Potri.004G174500, Potri.004G174700, Potri.004G175400, Potri.004G176400, Potri.004G186500, Potri.004G186600, Potri.004G187700, Potri.004G193400, Potri.004G195600, Potri.004G199200, Potri.004G201800, Potri.004G202400, Potri.004G204400, Potri.004G214300, Potri.004G217800, Potri.004G226900,
Potri.004G232900, Potri.005G002100, Potri.005G006800, Potri.005G020500, Potri.005G021800, Potri.005G022000, Potri.005G023500, Potri.005G023700, Potri.005G027100, Potri.005G027600, Potri.005G033700, Potri.005G039600, Potri.005G041500, Potri.005G042300, Potri.005G045200, Potri.005G045600, Potri.005G048800, Potri.005G049100, Potri.005G054600, Potri.005G057600, Potri.005G062500, Potri.005G069500, Potri.005G070800, Potri.005G072700, Potri.005G083900,
Potri.005G084200, Potri.005G084600, Potri.005G084800, Potri.005G086800, Potri.005G094900, Potri.005G098200, Potri.005G098400, Potri.005G101600, Potri.005G102200, Potri.005G106400, Potri.005G109800, Potri.005G120800, Potri.005G123900, Potri.005G124700, Potri.005G130400, Potri.005G136000, Potri.005G137500, Potri.005G139100, Potri.005G157400, Potri.005G163500, Potri.005G163700, Potri.005G166500, Potri.005G171800, Potri.005G173000, Potri.005G173100,
Potri.005G174100, Potri.005G175200, Potri.005G178000, Potri.005G179000, Potri.005G179100, Potri.005G180500, Potri.005G183700, Potri.005G184700, Potri.005G185700, Potri.005G189300, Potri.005G193400, Potri.005G194600, Potri.005G197500, Potri.005G197900, Potri.005G198900, Potri.005G201800, Potri.005G202000, Potri.005G204700, Potri.005G205200, Potri.005G207300, Potri.005G208200, Potri.005G210200, Potri.005G213800, Potri.005G215800, Potri.005G218900,
Potri.005G221300, Potri.005G223200, Potri.005G223700, Potri.005G227300, Potri.005G229600, Potri.005G229800, Potri.005G230600, Potri.005G234700, Potri.005G236600, Potri.005G237800, Potri.005G241100, Potri.005G243100, Potri.005G244700, Potri.005G247500, Potri.005G250700, Potri.005G255000, Potri.005G255100, Potri.005G257900, Potri.005G258200, Potri.005G258600, Potri.006G011500, Potri.006G014500, Potri.006G015500, Potri.006G017100, Potri.006G019200,
Potri.006G019300, Potri.006G026400, Potri.006G028900, Potri.006G029200, Potri.006G038700, Potri.006G045700, Potri.006G046800, Potri.006G047100, Potri.006G050800, Potri.006G052600, Potri.006G055900, Potri.006G065300, Potri.006G066700, Potri.006G072000, Potri.006G081600, Potri.006G083000, Potri.006G086100, Potri.006G086200, Potri.006G089700, Potri.006G092400, Potri.006G099200, Potri.006G099900, Potri.006G103500, Potri.006G104000, Potri.006G107300,
Potri.006G117300, Potri.006G117900, Potri.006G127000, Potri.006G128300, Potri.006G132200, Potri.006G132800, Potri.006G137200, Potri.006G137700, Potri.006G138800, Potri.006G138900, Potri.006G139600, Potri.006G145800, Potri.006G153800, Potri.006G155800, Potri.006G157200, Potri.006G159400, Potri.006G165100, Potri.006G165800, Potri.006G166300, Potri.006G167900, Potri.006G168900, Potri.006G177400, Potri.006G179100, Potri.006G180500, Potri.006G183800,
Potri.006G187000, Potri.006G188700, Potri.006G197900, Potri.006G198300, Potri.006G203800, Potri.006G209500, Potri.006G209600, Potri.006G212600, Potri.006G217600, Potri.006G218600, Potri.006G219900, Potri.006G220000, Potri.006G220700, Potri.006G223100, Potri.006G223500, Potri.006G224700, Potri.006G231300, Potri.006G231400, Potri.006G232200, Potri.006G234900, Potri.006G245700, Potri.006G246000, Potri.006G246200, Potri.006G247900, Potri.006G252300,
Potri.006G252400, Potri.006G254800, Potri.006G257300, Potri.006G263800, Potri.006G267600, Potri.006G267700, Potri.006G268000, Potri.006G270200, Potri.006G275000, Potri.006G276600, Potri.006G276900, Potri.007G005700, Potri.007G005800, Potri.007G011500, Potri.007G011800, Potri.007G014200, Potri.007G022300, Potri.007G023500, Potri.007G023700, Potri.007G027200, Potri.007G029100, Potri.007G033800, Potri.007G036700, Potri.007G044300, Potri.007G048400,
Potri.007G052700, Potri.007G056800, Potri.007G057200, Potri.007G062100, Potri.007G070800, Potri.007G074000, Potri.007G087900, Potri.007G089000, Potri.007G090600, Potri.007G096400, Potri.007G098000, Potri.007G099400, Potri.007G108200, Potri.007G109000, Potri.007G109200, Potri.007G115100, Potri.007G115800, Potri.007G117400, Potri.007G122700, Potri.007G124100, Potri.007G126900, Potri.007G127800, Potri.007G127900, Potri.007G129500, Potri.007G135800,
Potri.007G139600, Potri.008G001300, Potri.008G002400, Potri.008G003500, Potri.008G004300, Potri.008G012800, Potri.008G017700, Potri.008G018300, Potri.008G019900, Potri.008G030100, Potri.008G034700, Potri.008G034800, Potri.008G043600, Potri.008G044700, Potri.008G047500, Potri.008G047900, Potri.008G051000, Potri.008G051300, Potri.008G052500, Potri.008G052600, Potri.008G058800, Potri.008G059600, Potri.008G059800, Potri.008G067400, Potri.008G068500,
Potri.008G069000, Potri.008G070500, Potri.008G072200, Potri.008G075900, Potri.008G080800, Potri.008G085000, Potri.008G086300, Potri.008G087500, Potri.008G090000, Potri.008G091200, Potri.008G092000, Potri.008G092700, Potri.008G093200, Potri.008G093300, Potri.008G098000, Potri.008G099700, Potri.008G099900, Potri.008G102000, Potri.008G103600, Potri.008G103900, Potri.008G106300, Potri.008G112200, Potri.008G119700, Potri.008G127900, Potri.008G138800,
Potri.008G140400, Potri.008G147500, Potri.008G150000, Potri.008G161400, Potri.008G161700, Potri.008G163400, Potri.008G166200, Potri.008G174100, Potri.008G178700, Potri.008G179700, Potri.008G189600, Potri.008G192100, Potri.008G192200, Potri.008G194000, Potri.008G203400, Potri.008G213200, Potri.008G213600, Potri.008G219200, Potri.008G219400, Potri.009G011700, Potri.009G021400, Potri.009G022700, Potri.009G024600, Potri.009G031400, Potri.009G032700,
Potri.009G033400, Potri.009G034000, Potri.009G034700, Potri.009G035500, Potri.009G037300, Potri.009G039200, Potri.009G040700, Potri.009G044800, Potri.009G060000, Potri.009G067400, Potri.009G067500, Potri.009G070600, Potri.009G071600, Potri.009G080500, Potri.009G081500, Potri.009G085100, Potri.009G092900, Potri.009G096200, Potri.009G101900, Potri.009G105200, Potri.009G108300, Potri.009G110100, Potri.009G114600, Potri.009G115500, Potri.009G118900,
Potri.009G120100, Potri.009G121700, Potri.009G129600, Potri.009G129700, Potri.009G132000, Potri.009G134100, Potri.009G136100, Potri.009G136700, Potri.009G139100, Potri.009G146600, Potri.009G149200, Potri.009G151400, Potri.009G159600, Potri.009G160100, Potri.009G161300, Potri.010G002100, Potri.010G002400, Potri.010G003200, Potri.010G005900, Potri.010G006600, Potri.010G006800, Potri.010G008900, Potri.010G011900, Potri.010G016500, Potri.010G021800,
Potri.010G022900, Potri.010G042100, Potri.010G043100, Potri.010G048200, Potri.010G051100, Potri.010G054600, Potri.010G057200, Potri.010G057300, Potri.010G059500, Potri.010G063400, Potri.010G068200, Potri.010G069800, Potri.010G075400, Potri.010G075500, Potri.010G075600, Potri.010G075800, Potri.010G076500, Potri.010G077300, Potri.010G078800, Potri.010G088900, Potri.010G089800, Potri.010G091000, Potri.010G092500, Potri.010G093300, Potri.010G098700,
Potri.010G100400, Potri.010G108000, Potri.010G109000, Potri.010G109400, Potri.010G113400, Potri.010G115100, Potri.010G116500, Potri.010G126100, Potri.010G129500, Potri.010G132200, Potri.010G134300, Potri.010G135400, Potri.010G138500, Potri.010G138700, Potri.010G142700, Potri.010G146500, Potri.010G146600, Potri.010G150500, Potri.010G153100, Potri.010G153200, Potri.010G158700, Potri.010G162100, Potri.010G163500, Potri.010G163600, Potri.010G175500,
Potri.010G177500, Potri.010G180800, Potri.010G183700, Potri.010G184000, Potri.010G191800, Potri.010G194000, Potri.010G195000, Potri.010G197900, Potri.010G198000, Potri.010G204300, Potri.010G205900, Potri.010G207200, Potri.010G208000, Potri.010G208200, Potri.010G213800, Potri.010G214500, Potri.010G215100, Potri.010G222300, Potri.010G226300, Potri.010G227700, Potri.010G229100, Potri.010G232800, Potri.010G237400, Potri.010G237500, Potri.010G238400,
Potri.010G239300, Potri.010G241700, Potri.010G243700, Potri.010G253600, Potri.010G255000, Potri.011G004400, Potri.011G007400, Potri.011G011400, Potri.011G012300, Potri.011G013600, Potri.011G015900, Potri.011G018700, Potri.011G022300, Potri.011G041700, Potri.011G046300, Potri.011G046700, Potri.011G052200, Potri.011G052900, Potri.011G055100, Potri.011G066100, Potri.011G067600, Potri.011G071500, Potri.011G072200, Potri.011G072500, Potri.011G083800,
Potri.011G085500, Potri.011G085700, Potri.011G086600, Potri.011G088500, Potri.011G095200, Potri.011G100100, Potri.011G106700, Potri.011G107900, Potri.011G109300, Potri.011G110900, Potri.011G114300, Potri.011G118800, Potri.011G120000, Potri.011G121900, Potri.011G123300, Potri.011G123500, Potri.011G125800, Potri.011G130500, Potri.011G134200, Potri.011G135700, Potri.011G136400, Potri.011G138700, Potri.011G139700, Potri.011G142200, Potri.011G147700,
Potri.011G149400, Potri.011G150800, Potri.011G152200, Potri.011G159500, Potri.011G160700, Potri.011G162800, Potri.011G166800, Potri.011G168000, Potri.012G001700, Potri.012G004900, Potri.012G007500, Potri.012G008300, Potri.012G010100, Potri.012G010600, Potri.012G013800, Potri.012G016400, Potri.012G017600, Potri.012G018100, Potri.012G019900, Potri.012G020100, Potri.012G025200, Potri.012G025500, Potri.012G025600, Potri.012G026500, Potri.012G028200,
Potri.012G029100, Potri.012G032500, Potri.012G037100, Potri.012G038300, Potri.012G043200, Potri.012G049400, Potri.012G053700, Potri.012G055100, Potri.012G055900, Potri.012G059400, Potri.012G061600, Potri.012G064000, Potri.012G064200, Potri.012G068700, Potri.012G069200, Potri.012G074900, Potri.012G075100, Potri.012G075800, Potri.012G079100, Potri.012G082000, Potri.012G090300, Potri.012G090500, Potri.012G100200, Potri.012G112400, Potri.012G114200,
Potri.012G119200, Potri.012G124600, Potri.012G127500, Potri.012G131800, Potri.012G135900, Potri.012G139600, Potri.012G140600, Potri.013G001600, Potri.013G010000, Potri.013G011700, Potri.013G013900, Potri.013G021300, Potri.013G052900, Potri.013G056600, Potri.013G061200, Potri.013G061500, Potri.013G061600, Potri.013G062900, Potri.013G064200, Potri.013G080300, Potri.013G080500, Potri.013G082800, Potri.013G095100, Potri.013G099800, Potri.013G103800,
Potri.013G105200, Potri.013G106700, Potri.013G112200, Potri.013G114800, Potri.013G121400, Potri.013G130800, Potri.013G135500, Potri.013G135700, Potri.013G159000, Potri.014G007000, Potri.014G007300, Potri.014G008500, Potri.014G009800, Potri.014G010500, Potri.014G011800, Potri.014G013900, Potri.014G017500, Potri.014G018900, Potri.014G019500, Potri.014G021900, Potri.014G028100, Potri.014G044300, Potri.014G045100, Potri.014G047600, Potri.014G047800,
Potri.014G049300, Potri.014G052300, Potri.014G056600, Potri.014G060300, Potri.014G060500, Potri.014G070100, Potri.014G072900, Potri.014G079900, Potri.014G080000, Potri.014G087400, Potri.014G089300, Potri.014G089400, Potri.014G089600, Potri.014G090600, Potri.014G090800, Potri.014G091200, Potri.014G094500, Potri.014G097800, Potri.014G100300, Potri.014G101500, Potri.014G102700, Potri.014G106000, Potri.014G106800, Potri.014G111900, Potri.014G116000,
Potri.014G116800, Potri.014G118500, Potri.014G122200, Potri.014G122400, Potri.014G122600, Potri.014G123700, Potri.014G123800, Potri.014G124300, Potri.014G125300, Potri.014G126000, Potri.014G128200, Potri.014G130300, Potri.014G132000, Potri.014G132300, Potri.014G133700, Potri.014G136100, Potri.014G140000, Potri.014G144300, Potri.014G148200, Potri.014G160000, Potri.014G161300, Potri.014G165100, Potri.014G167000, Potri.014G167300, Potri.014G169400,
Potri.014G170800, Potri.014G171900, Potri.014G178000, Potri.014G178100, Potri.014G178300, Potri.014G183700, Potri.014G187900, Potri.014G191800, Potri.014G192800, Potri.014G195500, Potri.014G195700, Potri.014G196500, Potri.014G198100, Potri.015G002200, Potri.015G002300, Potri.015G002600, Potri.015G004100, Potri.015G005500, Potri.015G012200, Potri.015G016400, Potri.015G017100, Potri.015G022500, Potri.015G029000, Potri.015G029700, Potri.015G029800,
Potri.015G030400, Potri.015G031700, Potri.015G039000, Potri.015G047500, Potri.015G050000, Potri.015G054500, Potri.015G057700, Potri.015G063700, Potri.015G066700, Potri.015G067000, Potri.015G067700, Potri.015G068300, Potri.015G073200, Potri.015G076500, Potri.015G077700, Potri.015G078600, Potri.015G079800, Potri.015G087900, Potri.015G091900, Potri.015G092000, Potri.015G093200, Potri.015G094700, Potri.015G096700, Potri.015G101200, Potri.015G101300,
Potri.015G104300, Potri.015G108600, Potri.015G110500, Potri.015G111200, Potri.015G114100, Potri.015G122600, Potri.015G126400, Potri.015G126900, Potri.015G128700, Potri.015G130700, Potri.015G131100, Potri.015G131700, Potri.015G133900, Potri.015G136400, Potri.015G138500, Potri.015G142700, Potri.015G146000, Potri.016G006500, Potri.016G014000, Potri.016G015700, Potri.016G017900, Potri.016G019700, Potri.016G019800, Potri.016G023100, Potri.016G023700,
Potri.016G024200, Potri.016G031400, Potri.016G036700, Potri.016G038100, Potri.016G043000, Potri.016G043100, Potri.016G043500, Potri.016G046400, Potri.016G046600, Potri.016G048600, Potri.016G048700, Potri.016G050900, Potri.016G054700, Potri.016G054900, Potri.016G059800, Potri.016G063500, Potri.016G064100, Potri.016G066800, Potri.016G069100, Potri.016G069300, Potri.016G072500, Potri.016G081500, Potri.016G084800, Potri.016G086200, Potri.016G087800,
Potri.016G088600, Potri.016G097000, Potri.016G098200, Potri.016G101100, Potri.016G101700, Potri.016G119400, Potri.016G125000, Potri.016G128200, Potri.016G133400, Potri.016G141700, Potri.016G141900, Potri.017G003400, Potri.017G010200, Potri.017G012500, Potri.017G014900, Potri.017G024000, Potri.017G029100, Potri.017G030900, Potri.017G036100, Potri.017G041000, Potri.017G056000, Potri.017G057500, Potri.017G058100, Potri.017G063000, Potri.017G063600,
Potri.017G064100, Potri.017G065000, Potri.017G070300, Potri.017G070900, Potri.017G077700, Potri.017G077800, Potri.017G080900, Potri.017G084600, Potri.017G087700, Potri.017G090300, Potri.017G090600, Potri.017G091900, Potri.017G093600, Potri.017G094500, Potri.017G099800, Potri.017G102000, Potri.017G108300, Potri.017G108400, Potri.017G108500, Potri.017G109000, Potri.017G119600, Potri.017G119700, Potri.017G124300, Potri.017G125400, Potri.017G128600,
Potri.017G128700, Potri.017G129400, Potri.017G139000, Potri.017G142900, Potri.017G143300, Potri.018G004700, Potri.018G006000, Potri.018G013900, Potri.018G016000, Potri.018G017100, Potri.018G020700, Potri.018G020800, Potri.018G021200, Potri.018G028200, Potri.018G034900, Potri.018G039200, Potri.018G055800, Potri.018G057800, Potri.018G062400, Potri.018G065000, Potri.018G074200, Potri.018G077700, Potri.018G078900, Potri.018G079100, Potri.018G083200,
Potri.018G086500, Potri.018G088600, Potri.018G092900, Potri.018G104900, Potri.018G105100, Potri.018G105200, Potri.018G118200, Potri.018G121000, Potri.018G123700, Potri.018G125800, Potri.018G127900, Potri.018G128900, Potri.018G139500, Potri.018G149900, Potri.019G031100, Potri.019G031400, Potri.019G043000, Potri.019G050500, Potri.019G051300, Potri.019G052500, Potri.019G058600, Potri.019G062300, Potri.019G063100, Potri.019G064200, Potri.019G064600,
Potri.019G068000, Potri.019G074600, Potri.019G074700, Potri.019G075600, Potri.019G081300, Potri.019G083800, Potri.019G085800, Potri.019G089100, Potri.019G089400, Potri.019G098200, Potri.019G100600, Potri.019G105600, Potri.019G118300, Potri.019G121600, Potri.019G133000, Potri.019G133500, Potri.T003000, Potri.T013100, Potri.T015600, Potri.T022000, Potri.T035900, Potri.T036200, Potri.T039900, Potri.T051300, Potri.T058000,
Potri.T060800, Potri.T062700, Potri.T065200, Potri.T066200, Potri.T066700, Potri.T068200, Potri.T069300, Potri.T076500, Potri.T090000, Potri.T101800, Potri.T109900, Potri.T111300, Potri.T116900, Potri.T118200, Potri.T118300, Potri.T119200, Potri.T124200, Potri.T125100, Potri.T126900, Potri.T131600, Potri.T133900, Potri.T141600, Potri.T142000, Potri.T147500, Potri.T158400,
Potri.T168400, Potri.T170400, Potri.T173900, Potri.T178500, Potri.T180600

Regulon: Potri.006G083000 targets
